Pathway: Cationic antimicrobial peptide (CAMP) resistance - Photorhabdus asymbiotica
KEGG pathway pay01503
Organism: Photorhabdus asymbiotica (Prokaryotes > Bacteria > Enterobacteria > Photorhabdus)
Derived from the reference map by orthology, which does not show that the pathway is active here.
Class: Human Diseases > Drug resistance: antimicrobial

Interactions and regulation (reference wiring, genes placed by orthology):
- Key: -> activation, -| inhibition, => induced expression, =| repressed expression, --- binding, -+- dissociation, ..> indirect effect, -/- lost interaction, ... state change.
- C18G peptide -> phoQ
- phoQ -> phoP
- phoP => crcA; arnB; arnC; arnA; PAU_01878 [arnD]; arnT; PAU_01880 [arnE]; yfbJ
- PAU_00605 [prtC] -| LL-37
- sapA --- sapB
- sapD --- sapB
- sapF --- sapC
- cutF -> cpxA
- cpxA -> cpxR
- cpxR => amiB/amiC; ycfS; dsbA; ppiA
- PAU_03398 [acrA] --- PAU_03399 [acrB]
- the complex of PAU_03398 [acrA] + PAU_03399 [acrB] --- tolC/PAU_01889 [tolC]/PAU_02198 [tolC]
- lpxA -> KDO2-lipid A

Genes:
- phoQ (PAU_01733): sensor protein [K07637; EC 2.7.13.3]
- phoP (PAU_01734): two-component response regulator phop [K07660]
- crcA (PAU_01754): crca protein [K12973; EC 2.3.1.251]
- arnB (PAU_01875): UDP-4-amino-4-deoxy-l-arabinose--oxoglutarate aminotransferase [K07806; EC 2.6.1.87]
- arnC (PAU_01876): undecaprenyl-phosphate 4-deoxy-4-formamido-l-arabinose transferase [K10012; EC 2.4.2.53]
- arnA (PAU_01877): bifunctional polymyxin resistance protein [K10011; EC 2.1.2.13, 1.1.1.305]
- PAU_01878: conserved hypothetical protein [K13014; EC 3.5.1.-]
- arnT (PAU_01879): undecaprenyl phosphate-alpha-4-amino-4-deoxy-l-arabinose arabinosy transferase [K07264; EC 2.4.2.43]
- PAU_01880: conserved hypothetical protein [K12962]
- yfbJ (PAU_01881): upf0188 putative innermembrane protein pbge3 [K12963]
- sapA (PAU_01947): peptide transport periplasmic protein sapa [K19226]
- sapB (PAU_01946): peptide transport system permease protein sapb [K19227]
- sapC (PAU_01945): peptide transport system permease protein sapc [K19228]
- sapD (PAU_01944): peptide transport system atp-binding protein sapd [K19229]
- sapF (PAU_01943): peptide transport system atp-binding protein sapf [K19230]
- PAU_00605: conserved hypothetical protein [K01406; EC 3.4.24.40]
- cutF (PAU_00663): copper homeostasis protein (lipoprotein) [K06079]
- cpxA (PAU_04310): two-component sensor kinase [K07640; EC 2.7.13.3]
- cpxR (PAU_04309): transcriptional two-component response regulatory protein cpxr [K07662]
- amiB (PAU_04083): N-acetylmuramoyl-L-alanine amidase [K01448; EC 3.5.1.28]
- amiC (PAU_00595): N-acetylmuramoyl-l-alanine amidase [K01448; EC 3.5.1.28]
- ycfS (PAU_01913): conserved hypothetical protein [K19236]
- dsbA (PAU_00298): thiol:disulfide interchange protein dsba precursor [K03673; EC 1.8.4.15]
- ppiA (PAU_00302): peptidyl-prolyl cis-trans isomerase A precursor [K03767; EC 5.2.1.8]
- PAU_03398: Acriflavin resistance protein A [K03585]
- PAU_03399: Acridine efflux pump [K18138]
- tolC (PAU_03531): outer membrane protein tolc [K12340]
- PAU_01889: probable outer membrane protein [K12340]
- PAU_02198: putative outer membrane efflux protein [K12340]
- lpxA (PAU_00656): acyl-[acyl-carrier-protein]--UDP-N-acetylglucosamine O-acyltransferase [K00677; EC 2.3.1.129]
